Organism: Halanaerobium saccharolyticum subsp. saccharolyticum DSM 6643. Proteins placed by automatic annotation (unreviewed entries).

Sub-pathway: S-adenosyl-L-methionine from L-methionine
Step 1 of 1: methionine adenosyltransferase (EC 2.5.1.6). Genes: metK (HSACCH_01408, M5E172)
  L-methionine + ATP + H2O = S-adenosyl-L-methionine + phosphate + diphosphate [RHEA:21080]

Pathway: S-adenosyl-L-methionine biosynthesis (amino-acid biosynthesis) in Halanaerobium saccharolyticum subsp. saccharolyticum DSM 6643.
